Gut microbiome atlas model msp_0332: Cyanoamino acid metabolism
Organism: unclassified Lachnospiraceae (metagenomic species pangenome msp_0332)
5 reactions.
The model file names no subsystems; reactions are grouped by the subsystem or pathway that their identifiers have in BiGG, VMH, KEGG or MetaCyc, so a group may be only a fragment of its pathway.

1. gamma-Amino-gamma-cyanobutanoate aminohydrolase (rxn01377), EC 3.5.5.1
   NH3 + L-Glutamate => 2 H2O + H+ + 4-Amino-4-cyanobutanoic acid  (cytosol)

2. amygdalin beta-glucosidase (rxn02139), EC 3.2.1.117
   H2O + (R)-Amygdalin => D-Glucose + (R)-Prunasin  (cytosol)

3. (R)-Prunasin beta-D-glucohydrolase (rxn01860), EC 3.2.1.118
   H2O + (R)-Prunasin => D-Glucose + Mandelonitrile  (cytosol)

4. alpha-Aminopropiononitrile aminohydrolase (rxn02525), EC 3.5.5.1
   NH3 + Alanine => 2 H2O + H+ + alpha-Aminopropiononitrile  (cytosol)

5. nitrilase (rxn09519), EC 3.5.5.1
   NH3 + L-Alanine => 2 H2O + H+ + alpha-Aminopropiononitrile  (cytosol)